Organism: Glycine max
Source: MapMan bin assignment (MapMan store resource 533)

Component (2):
LOC100790476 LOC100814705

Component (2):
- LOC100500562 (uncharacterized LOC100500562)
- LOC100792831 (multifunctional methyltransferase subunit TRM112 homolog A)

MapMan bin: RNA processing > RNA modification > tRNA maturation > tRNA methylation > TRM11-TRM112 tRNA guanine-methyltransferase complex
Identifier: 16.2.4.12.5
Parent bin: RNA processing > RNA modification > tRNA maturation > tRNA methylation
Child terms with annotated genes: RNA processing > RNA modification > tRNA maturation > tRNA methylation > TRM11-TRM112 tRNA guanine-methyltransferase complex > component TRM11 (2); RNA processing > RNA modification > tRNA maturation > tRNA methylation > TRM11-TRM112 tRNA guanine-methyltransferase complex > component TRM112 (2)
